IMP biosynthesis via de novo pathway in Leishmania donovani

Class: Purine metabolism. Proteins placed by automatic annotation (unreviewed entries).

Sub-pathway: 5-amino-1-(5-phospho-D-ribosyl)imidazole-4-carboxamide from 5-amino-1-(5-phospho-D-ribosyl)imidazole-4-carboxylate
Step 2 of 2: adenylosuccinate lyase (EC 4.3.2.2). Genes: ASL (CGC20_15700, A7LBL3)
  (2S)-2-[5-amino-1-(5-phospho-beta-D-ribosyl)imidazole-4-carboxamido]succinate = 5-amino-1-(5-phospho-beta-D-ribosyl)imidazole-4-carboxamide + fumarate [RHEA:23920]
  N(6)-(1,2-dicarboxyethyl)-AMP = fumarate + AMP [RHEA:16853]

Not placed at a step:
Other members. Genes: LdCL_040009900 (A0A3S5H5A6)
